L-leucine degradation in Eremomyces bilateralis CBS 781.70

Class: Amino-acid degradation. Proteins placed by automatic annotation (unreviewed entries).

Sub-pathway: (S)-3-hydroxy-3-methylglutaryl-CoA from 3-isovaleryl-CoA
Step 2 of 3: methylcrotonoyl-CoA carboxylase (EC 6.4.1.4). Genes: P152DRAFT_454323 (A0A6G1GDF8)
  3-methylbut-2-enoyl-CoA + hydrogencarbonate + ATP = 3-methyl-(2E)-glutaconyl-CoA + ADP + phosphate + H(+) [RHEA:13589]

Not placed at a step:
Member: propionyl-CoA carboxylase (EC 6.4.1.3). Genes: P152DRAFT_467100 (A0A6G1G0A0)
  propanoyl-CoA + hydrogencarbonate + ATP = (S)-methylmalonyl-CoA + ADP + phosphate + H(+) [RHEA:23720]
  butanoyl-CoA + hydrogencarbonate + ATP = (2S)-ethylmalonyl-CoA + ADP + phosphate + H(+) [RHEA:59520]
